Streptomycin biosynthesis - Shewanella japonica
KEGG pathway sja00521
Organism: Shewanella japonica (Prokaryotes > Bacteria > other Gammaproteobacteria > Shewanella)
Derived from the reference map by orthology, which does not show that the pathway is active here.
Class: Metabolism > Biosynthesis of other secondary metabolites

[dTDP-L-Rha biosynthesis, Glc-1P => dTDP-L-Rha (module M00793, complete in this genome)]
1. D-Glucose 1-phosphate => dTDP-glucose. dTTP + D-Glucose 1-phosphate <=> Diphosphate + dTDP-glucose (R02328, EC 2.7.7.24). Catalysed by glucose-1-phosphate thymidylyltransferase: SJ2017_1332.
2. dTDP-glucose => dTDP-4-oxo-6-deoxy-D-glucose. dTDP-glucose <=> dTDP-4-oxo-6-deoxy-D-glucose + H2O (R06513, EC 4.2.1.46). Catalysed by dTDP-glucose 4,6-dehydratase: SJ2017_1331.
3. dTDP-4-oxo-6-deoxy-D-glucose <=> dTDP-4-dehydro-beta-L-rhamnose (R06514, EC 5.1.3.13). Catalysed by dTDP-4-dehydrorhamnose 3,5-epimerase: SJ2017_1352.
4. dTDP-4-dehydro-beta-L-rhamnose => dTDP-L-rhamnose. dTDP-L-rhamnose + NADP+ <=> dTDP-4-dehydro-beta-L-rhamnose + NADPH + H+ (R02777, EC 1.1.1.133). Catalysed by dTDP-4-dehydrorhamnose reductase: SJ2017_1353.

[Further reactions]
  D-Glucose 1-phosphate <=> D-Glucose 6-phosphate (R08639, EC 5.4.2.2). Catalysed by phosphoglucomutase: SJ2017_1989.
  1D-myo-Inositol 3-phosphate => myo-Inositol. 1D-myo-Inositol 3-phosphate + H2O <=> myo-Inositol + Orthophosphate (R01187, EC 3.1.3.25). Catalysed by myo-inositol-1(or 4)-monophosphatase: SJ2017_2588.

[Modules complete in this genome]
  dTDP-L-Rha biosynthesis, Glc-1P => dTDP-L-Rha (M00793)
